Organism: Capra hircus. Proteins placed by automatic annotation (unreviewed entries).

Member: 4-hydroxybenzoate polyprenyltransferase (EC 2.5.1.39). Genes: UBIAD1 (A0A452E7T7)
  menadiol + (2E,6E,10E)-geranylgeranyl diphosphate = menaquinol-4 + diphosphate [RHEA:74083]
  all-trans-decaprenyl diphosphate + 4-hydroxybenzoate = 4-hydroxy-3-(all-trans-decaprenyl)benzoate + diphosphate [RHEA:44564]

Pathway: menaquinone biosynthesis (quinol/quinone metabolism) in Capra hircus.
